mTOR signaling pathway - Camelus ferus (Wild Bactrian camel)
KEGG pathway cfr04150
Organism: Camelus ferus (Wild Bactrian camel) (Eukaryotes > Animals > Mammals > Artiodactyla)
Derived from the reference map by orthology, which does not show that the pathway is active here.
Class: Environmental Information Processing > Signal transduction

Interactions and regulation (reference wiring, genes placed by orthology)
  L-Leucine inhibits SESN2.
  SESN2 inhibits MIOS group (MIOS, SEH1L, WDR24, WDR59, SEC13).
  MIOS group inhibits DEPDC5/NPRL2/NPRL3.
  DEPDC5/NPRL2/NPRL3 inhibits RRAGA/RRAGB.
  RRAGA/RRAGB binds RRAGD/RRAGC.
  L-Arginine inhibits CASTOR1.
  CASTOR1 inhibits MIOS group.
  CASTOR1 binds CASTOR2.
  SLC7A5 binds SLC3A2.
  AMP activates PRKAA1/PRKAA2.
  PRKAA1/PRKAA2 activates the complex of TSC1/TSC2 + TBC1D7 by phosphorylation.
  PRKAA1/PRKAA2 inhibits MTOR by phosphorylation.
  The complex of TSC1/TSC2 + TBC1D7 inhibits RHEB.
  RHEB activates MTOR.
  MTOR binds MLST8, TELO2, RPTOR and TTI1.
  MTOR activates CLIP1, GRB10, LPIN3/LPIN2/LPIN1 and RPS6KB1/RPS6KB2 by phosphorylation.
  MTOR inhibits ULK1/ULK2 and EIF4EBP1 by phosphorylation.
  TELO2 binds TTI1.
  EIF4EBP1 inhibits EIF4E2 group (EIF4E2, EIF4E, EIF4E1B, 102523713 [EIF4E]).
  RPS6KB1/RPS6KB2 activates EIF4B and RPS6/102513678 [RP-S6e] by phosphorylation.
  The complex of STK11 + STRADA/STRADB + CAB39/CAB39L activates PRKAA1/PRKAA2 by phosphorylation.
  SLC38A9 activates LAMTOR1 group (LAMTOR1, LAMTOR2, LAMTOR3, LAMTOR4, LAMTOR5).
  LAMTOR1 group activates the complex of RRAGA/RRAGB + RRAGD/RRAGC.
  The complex of RRAGA/RRAGB + RRAGD/RRAGC activates MTOR.
  ATP6V1A group (ATP6V1A, ATP6V1B1, ATP6V1B2, ATP6V1C2, ATP6V1C1, ATP6V1D, ATP6V1E1, ATP6V1E2, ATP6V1F, ATP6V1G2, ATP6V1G1, ATP6V1H) activates LAMTOR1 group.
  FNIP1/FNIP2 binds FLCN.
  The complex of FLCN + FNIP1/FNIP2 activates the complex of RRAGA/RRAGB + RRAGD/RRAGC.
  SKP2 inhibits RRAGA/RRAGB by ubiquitination.
  RNF152 inhibits RRAGA/RRAGB by ubiquitination.
  WNT1 group (WNT1, WNT2, WNT2B, WNT3A, WNT3, WNT4, WNT5A, WNT5B, WNT6, WNT7A, WNT7B, WNT8B, WNT8A, WNT9A, WNT9B, WNT10A, WNT10B, WNT11, WNT16) activates the complex of FZD1 group (FZD1, FZD2, FZD3, FZD4, FZD5, FZD8, FZD6, FZD9, FZD10) + LRP6/LRP5.
  The complex of FZD1 group + LRP6/LRP5 activates DVL1/DVL3/DVL2.
  DVL1/DVL3/DVL2 inhibits GSK3B.
  GSK3B activates the complex of TSC1/TSC2 + TBC1D7 by phosphorylation.
  TNF activates TNFRSF1A.
  TNFRSF1A activates IKBKB.
  IKBKB inhibits the complex of TSC1/TSC2 + TBC1D7 by phosphorylation.
  FZD1 group binds LRP6/LRP5.
  DDIT4 activates the complex of TSC1/TSC2 + TBC1D7.
  DEPTOR inhibits MTOR.
  PTEN inhibits Phosphatidylinositol-3,4,5-trisphosphate by phosphorylation.
  Phosphatidylinositol-3,4,5-trisphosphate activates PDPK1.
  PDPK1 activates AKT2 group (AKT2, AKT3, AKT1, 102519101 [AKT]) by phosphorylation.
  AKT2 group activates CHUK.
  AKT2 group inhibits AKT1S1 and the complex of TSC1/TSC2 + TBC1D7 by phosphorylation.
  AKT1S1 inhibits RPTOR and MTOR.
  CHUK activates MTOR by phosphorylation.
  MTOR binds RICTOR.
  MTOR activates RHOA, PRKCA/PRKCB/PRKCG and SGK1 by phosphorylation.
  RICTOR binds MAPKAP1 and PRR5L/PRR5.
  IGF1/INS activates IGF1R/INSR.
  IGF1R/INSR activates GRB2 and IRS1.
  GRB2 activates SOS1/SOS2.
  SOS1/SOS2 activates HRAS/KRAS/NRAS.
  HRAS/KRAS/NRAS activates BRAF/RAF1.
  BRAF/RAF1 activates MAP2K1/MAP2K2 by phosphorylation.
  MAP2K1/MAP2K2 activates MAPK1/MAPK3 by phosphorylation.
  MAPK1/MAPK3 activates RPS6KA3 group (RPS6KA3, RPS6KA1, RPS6KA2, RPS6KA6) by phosphorylation.
  MAPK1/MAPK3 inhibits the complex of TSC1/TSC2 + TBC1D7 by phosphorylation.
  RPS6KA3 group inhibits the complex of TSC1/TSC2 + TBC1D7 by phosphorylation.
  IRS1 activates PIK3CD group (PIK3CD, PIK3CB, PIK3CA, PIK3R2, PIK3R1, 102505690 [PIK3R1_2_3]) by phosphorylation.
  PIK3CD group activates Phosphatidylinositol-3,4,5-trisphosphate.
  PIK3CD group activates MTOR by phosphorylation.
  GRB10 inhibits IGF1R/INSR.
  RPS6KB1/RPS6KB2 inhibits IRS1 by phosphorylation.

Genes
  WNT2 (102505341): protein Wnt-2 [K00182]
  WNT2B (102517871): protein Wnt-2b isoform X1 [K00182]
  WNT3A (102513236): protein Wnt-3a [K00312]
  WNT3 (102513805): proto-oncogene Wnt-3 isoform X2 [K00312]
  WNT4 (102522577): protein Wnt-4 isoform X1 [K00408]
  WNT5A (102505627): LOW QUALITY PROTEIN: protein Wnt-5a [K00444]
  WNT5B (102515730): protein Wnt-5b [K00444]
  WNT6 (102511574): protein Wnt-6 isoform X1 [K00445]
  WNT7A (102506800): protein Wnt-7a isoform X1 [K00572]
  WNT7B (102519277): protein Wnt-7b isoform X1 [K00572]
  WNT8B (102507167): protein Wnt-8b [K00714]
  WNT8A (102514705): protein Wnt-8a [K00714]
  PIK3CD (102518643): LOW QUALITY PROTEIN: phosphatidylinositol 4,5-bisphosphate 3-kinase catalytic subunit delta isoform [K00922; EC 2.7.1.153]
  PIK3CB (102519994): phosphatidylinositol 4,5-bisphosphate 3-kinase catalytic subunit beta isoform [K00922; EC 2.7.1.153]
  PIK3CA (102523502): phosphatidylinositol 4,5-bisphosphate 3-kinase catalytic subunit alpha isoform [K00922; EC 2.7.1.153]
  WNT9A (102513485): protein Wnt-9a isoform X1 [K01064]
  WNT9B (102514532): protein Wnt-9b [K01064]
  PTEN (102515104): phosphatidylinositol 3,4,5-trisphosphate 3-phosphatase and dual-specificity protein phosphatase PTEN [K01110; EC 3.1.3.16, 3.1.3.48, 3.1.3.67]
  WNT10A (102511822): protein Wnt-10a [K01357]
  WNT10B (102514687): protein Wnt-10b [K01357]
  WNT11 (102508550): protein Wnt-11 isoform X1 [K01384]
  WNT16 (102505757): protein Wnt-16 [K01558]
  ATP6V1H (102514182): LOW QUALITY PROTEIN: V-type proton ATPase subunit H [K02144]
  ATP6V1A (102523779): V-type proton ATPase catalytic subunit A [K02145; EC 7.1.2.2]
  ATP6V1B1 (102508007): V-type proton ATPase subunit B, kidney isoform isoform X1 [K02147]
  ATP6V1B2 (102519938): V-type proton ATPase subunit B, brain isoform [K02147]
  ATP6V1C2 (102511673): V-type proton ATPase subunit C 2 isoform X1 [K02148]
  ATP6V1C1 (102518889): V-type proton ATPase subunit C 1 [K02148]
  ATP6V1D (102518855): V-type proton ATPase subunit D [K02149]
  ATP6V1E1 (102510520): V-type proton ATPase subunit E 1 [K02150]
  ATP6V1E2 (106729767): V-type proton ATPase subunit E 2 [K02150]
  ATP6V1F (102522053): V-type proton ATPase subunit F [K02151]
  ATP6V1G2 (102509813): V-type proton ATPase subunit G 2 [K02152]
  ATP6V1G1 (102524190): V-type proton ATPase subunit G 1 [K02152]
  FZD2 (102513375): frizzled-2 isoform X2 [K02235]
  FZD3 (102507159): frizzled-3 [K02329]
  DVL1 (102504125): segment polarity protein dishevelled homolog DVL-1 isoform X1 [K02353]
  DVL3 (102508928): segment polarity protein dishevelled homolog DVL-3 isoform X1 [K02353]
  DVL2 (102516993): segment polarity protein dishevelled homolog DVL-2 isoform X1 [K02353]
  FZD4 (102517229): frizzled-4 [K02354]
  FZD5 (102511876): frizzled-5 [K02375]
  FZD8 (116661461): frizzled-8 [K02375]
  FZD6 (102510205): frizzled-6 [K02376]
  FZD1 (102515569): frizzled-1 [K02432]
  102505690: phosphoinositide-3-kinase regulatory subunit alpha/beta/delta [K02649]
  PIK3R2 (102513205): phosphatidylinositol 3-kinase regulatory subunit beta isoform X1 [K02649]
  PIK3R1 (102520923): phosphatidylinositol 3-kinase regulatory subunit alpha isoform X2 [K02649]
  PRKCA (102507832): protein kinase C alpha type isoform X1 [K02677; EC 2.7.11.13]
  HRAS (102524334): GTPase HRas isoform X1 [K02833]
  FZD9 (102522470): frizzled-9 [K02842]
  FZD10 (102523163): frizzled-10 [K02842]
  102513678: 40S ribosomal protein S6-like [K02991]
  RPS6 (102514540): 40S ribosomal protein S6 [K02991]
  LRP6 (102519762): low-density lipoprotein receptor-related protein 6 isoform X1 [K03068]
  LRP5 (102519822): low-density lipoprotein receptor-related protein 5 isoform X1 [K03068]
  GSK3B (102504696): glycogen synthase kinase-3 beta isoform X1 [K03083; EC 2.7.11.26]
  SOS1 (102507247): son of sevenless homolog 1 isoform X1 [K03099]
  SOS2 (102517014): son of sevenless homolog 2 [K03099]
  TNF (102510424): tumor necrosis factor [K03156]
  TNFRSF1A (102508884): tumor necrosis factor receptor superfamily member 1A isoform X1 [K03158]
  WNT1 (102521780): proto-oncogene Wnt-1 [K03209]
  EIF4B (102524089): eukaryotic translation initiation factor 4B isoform X2 [K03258]
  EIF4E2 (102508001): eukaryotic translation initiation factor 4E type 2 isoform X2 [K03259]
  EIF4E (102522342): eukaryotic translation initiation factor 4E [K03259]
  102523713: eukaryotic translation initiation factor 4E-like [K03259]
  EIF4E1B (106728447): eukaryotic translation initiation factor 4E type 1B [K03259]
  SKP2 (102523584): S-phase kinase-associated protein 2 isoform X1 [K03875]
  GRB2 (102515306): growth factor receptor-bound protein 2 [K04364]
  BRAF (102524100): serine/threonine-protein kinase B-raf [K04365; EC 2.7.11.1]
  RAF1 (102517521): RAF proto-oncogene serine/threonine-protein kinase isoform X1 [K04366; EC 2.7.11.1]
  MAP2K1 (102515937): dual specificity mitogen-activated protein kinase kinase 1 [K04368; EC 2.7.12.2]
  MAP2K2 (102511209): dual specificity mitogen-activated protein kinase kinase 2 isoform X1 [K04369; EC 2.7.12.2]
  LAMTOR3 (102517010): ragulator complex protein LAMTOR3 [K04370]
  MAPK1 (102517586): mitogen-activated protein kinase 1 [K04371; EC 2.7.11.24]
  MAPK3 (102521659): mitogen-activated protein kinase 3 [K04371; EC 2.7.11.24]
  RPS6KA3 (102512022): ribosomal protein S6 kinase alpha-3 isoform X1 [K04373; EC 2.7.11.1]
  RPS6KA1 (102517811): ribosomal protein S6 kinase alpha-1 isoform X1 [K04373; EC 2.7.11.1]
  RPS6KA2 (102522399): LOW QUALITY PROTEIN: ribosomal protein S6 kinase alpha-2 [K04373; EC 2.7.11.1]
  RPS6KA6 (102523898): ribosomal protein S6 kinase alpha-6 isoform X1 [K04373; EC 2.7.11.1]
  AKT2 (102503460): RAC-beta serine/threonine-protein kinase isoform X1 [K04456; EC 2.7.11.1]
  AKT3 (102515350): RAC-gamma serine/threonine-protein kinase isoform X1 [K04456; EC 2.7.11.1]
  102519101: RAC-gamma serine\/threonine-protein kinase-like [K04456; EC 2.7.11.1]
  AKT1 (106729149): LOW QUALITY PROTEIN: RAC-alpha serine/threonine-protein kinase [K04456; EC 2.7.11.1]
  CHUK (102503497): inhibitor of nuclear factor kappa-B kinase subunit alpha isoform X1 [K04467; EC 2.7.11.10]
  RHOA (102507993): transforming protein RhoA [K04513]
  INS (116666555): insulin [K04526]
  INSR (102522017): insulin receptor isoform X1 [K04527; EC 2.7.10.1]
  RPS6KB1 (102511731): ribosomal protein S6 kinase beta-1 isoform X1 [K04688; EC 2.7.11.1]
  RPS6KB2 (102518322): LOW QUALITY PROTEIN: ribosomal protein S6 kinase beta-2 [K04688; EC 2.7.11.1]
  IGF1R (102524338): insulin-like growth factor 1 receptor isoform X1 [K05087; EC 2.7.10.1]
  IGF1 (102506236): insulin-like growth factor I isoform X1 [K05459]
  PDPK1 (102504617): 3-phosphoinositide-dependent protein kinase 1 isoform X1 [K06276; EC 2.7.11.1]
  SLC3A2 (102507069): 4F2 cell-surface antigen heavy chain isoform X1 [K06519]
  PRKAA1 (102510276): 5'-AMP-activated protein kinase catalytic subunit alpha-1 isoform X2 [K07198; EC 2.7.11.31]
  PRKAA2 (102523424): 5'-AMP-activated protein kinase catalytic subunit alpha-2 isoform X1 [K07198; EC 2.7.11.31]
  MTOR (102510836): serine/threonine-protein kinase mTOR isoform X1 [K07203; EC 2.7.11.1]
  RPTOR (102512403): regulatory associated protein of mTOR [K07204]
  EIF4EBP1 (102520195): eukaryotic translation initiation factor 4E-binding protein 1 [K07205]
  TSC1 (102504505): LOW QUALITY PROTEIN: hamartin [K07206]
  TSC2 (102523349): tuberin isoform X1 [K07207]
  RHEB (102508479): GTP-binding protein Rheb isoform X1 [K07208]
  IKBKB (102508142): inhibitor of nuclear factor kappa-B kinase subunit beta [K07209; EC 2.7.11.10]
  STK11 (102515362): LOW QUALITY PROTEIN: serine/threonine-protein kinase STK11 [K07298; EC 2.7.11.1]
  KRAS (102516372): GTPase KRas isoform X1 [K07827]
  NRAS (102509562): GTPase NRas [K07828]
  MLST8 (102524120): target of rapamycin complex subunit LST8 [K08266]
  RICTOR (102506553): rapamycin-insensitive companion of mTOR [K08267]
  ULK2 (102516695): serine/threonine-protein kinase ULK2 isoform X1 [K08269; EC 2.7.11.1]
  DDIT4 (102503660): DNA-damage-inducible transcript 4 [K08270]
  STRADA (102515734): STE20-related kinase adapter protein alpha [K08271]
  CAB39 (102515081): calcium binding protein 39 [K08272]
  CAB39L (102515168): calcium binding protein 39 [K08272]
  FLCN (102522589): folliculin [K09594]
  CLIP1 (102522617): CAP-Gly domain-containing linker protein 1 [K10421]
  TELO2 (102507473): telomere length regulation protein [K11137]
  SGK1 (102516719): serine\/threonine-protein kinase Sgk1 isoform X2 [K13302; EC 2.7.11.1]
  SLC7A5 (102507437): large neutral amino acids transporter small subunit 1 [K13780]
  SEC13 (102512636): protein SEC13 homolog [K14004]
  SEH1L (102503848): nucleoporin SEH1 isoform X1 [K14299]
  SLC38A9 (102511643): sodium-coupled neutral amino acid transporter 9 isoform X1 [K14995]
  RNF152 (102516361): E3 ubiquitin-protein ligase RNF152 [K15705; EC 2.3.2.27]
  LPIN3 (102503773): phosphatidate phosphatase LPIN3 isoform X2 [K15728; EC 3.1.3.4]
  LPIN2 (102511698): phosphatidate phosphatase LPIN2 isoform X1 [K15728; EC 3.1.3.4]
  LPIN1 (102513388): phosphatidate phosphatase LPIN1 isoform X3 [K15728; EC 3.1.3.4]
  IRS1 (102512682): insulin receptor substrate 1 [K16172]
  AKT1S1 (102515969): proline-rich AKT1 substrate 1 [K16184]
  RRAGA (102515582): Ras-related GTP-binding protein A/B [K16185]
  RRAGB (102519537): Ras-related GTP-binding protein A/B [K16185]
  RRAGD (102514690): Ras-related GTP-binding protein C/D [K16186]
  RRAGC (102521910): Ras-related GTP-binding protein C/D [K16186]
  LAMTOR5 (102516010): ragulator complex protein LAMTOR5 [K16344]
  STRADB (102507558): STE20-related kinase adapter protein beta [K17532]
  PRKCB (102511859): protein kinase C beta type isoform X1 [K19662; EC 2.7.11.13]
  PRKCG (102513516): protein kinase C gamma type [K19663; EC 2.7.11.13]
  GRB10 (102512663): growth factor receptor-bound protein 10 [K20064]
  SESN2 (102523095): sestrin 2 [K20394]
  TBC1D7 (102508922): TBC1 domain family member 7 [K20396]
  LAMTOR1 (102511467): ragulator complex protein LAMTOR1 [K20397]
  LAMTOR2 (102514019): ragulator complex protein LAMTOR2 [K20398]
  LAMTOR4 (102516095): ragulator complex protein LAMTOR4 [K20399]
  FNIP1 (102524263): folliculin-interacting protein 1 [K20400]
  FNIP2 (102510605): folliculin-interacting protein 2 [K20401]
  DEPTOR (102512626): DEP domain-containing mTOR-interacting protein [K20402]
  TTI1 (102521337): TELO2-interacting protein 1 [K20403]
  DEPDC5 (102522655): SEA/GATOR complex protein SEA1/DEPDC5 [K20404]
  NPRL2 (102517897): nitrogen permease regulator 2 [K20405]
  NPRL3 (102514368): nitrogen permease regulator 3 [K20406]
  MIOS (102515775): SEA/GATOR complex protein SEA4/MIOS [K20407]
  WDR24 (102504684): SEA/GATOR complex protein SEA2/WDR24 [K20408]
  WDR59 (102520254): SEA/GATOR complex protein SEA3/WDR59 [K20409]
  MAPKAP1 (102514242): target of rapamycin complex 2 subunit MAPKAP1/AVO1 [K20410]
  PRR5L (102520429): proline-rich protein 5 [K20411]
  PRR5 (106729233): proline-rich protein 5 [K20411]
  ULK1 (102508563): serine/threonine-protein kinase ULK1 isoform X1 [K21357; EC 2.7.11.1]
  CASTOR1 (102520127): cytosolic arginine sensor for mTORC1 subunit 1 [K23080]
  CASTOR2 (102503830): cytosolic arginine sensor for mTORC1 subunit 2 [K23081]
